Organism: Lotus japonicus
Source: MapMan bin assignment (PLAZA 5.0)

Genes assigned to this bin (1):
- Lj5g0002504

MapMan bin: Photosynthesis > photophosphorylation > cytochrome b6/f complex > assembly > CCB cytochrome b6 maturation system (system IV) > assembly factor (CCB3)
Identifier: 1.1.2.9.1.3
Parent bin: Photosynthesis > photophosphorylation > cytochrome b6/f complex > assembly > CCB cytochrome b6 maturation system (system IV)
